One subsystem of Path2Models BMID000000141554, a genome-scale metabolic model of Erwinia tasmaniensis Et1/99: 1 reaction and 2 genes.
The model assigns no subsystems; reactions are grouped by the KEGG pathway of their KEGG reaction, so a group may be only a fragment of its pathway. Arrows are two-way because the pipeline did not curate directions.

1. sedoheptulose-7-phosphate:D-glyceraldehyde-3-phosphate glycolaldehydetransferase, EC 2.2.1.-, 2.2.1.1
   sedoheptulose 7-phosphate(2-) + 1-deoxy-1-imino-D-erythrose 4-phosphate <=> 3-amino-3-deoxy-D-fructose 6-phosphate + D-ribose 5-phosphate  (intracellular)
   Genes: ETA_10830 or ETA_28160

Genes: ETA_10830, ETA_28160

Subsystem: Biosynthesis of ansamycins